L-histidine degradation into L-glutamate in Caldanaerovirga acetigignens

Class: Amino-acid degradation. Proteins placed by automatic annotation (unreviewed entries).

Sub-pathway: N-formimidoyl-L-glutamate from L-histidine
Step 1 of 3: histidine ammonia-lyase (EC 4.3.1.3). Genes: hutH (SAMN05660826_00792, A0A1M7I0W8)
  L-histidine = trans-urocanate + NH4(+) [RHEA:21232]
Step 2 of 3: urocanate hydratase (EC 4.2.1.49). Genes: hutU (SAMN05660826_00791, A0A1M7I0N4)
  4-imidazolone-5-propanoate = trans-urocanate + H2O [RHEA:13101]
Step 3 of 3: imidazolonepropionase (EC 3.5.2.7). Genes: hutI (SAMN05660826_00789, A0A1M7I153)
  4-imidazolone-5-propanoate + H2O = N-formimidoyl-L-glutamate [RHEA:23660]

Not placed at a step:
Other members. Genes: SAMN05660826_00790 (A0A1M7I101)
